EMBL GEMs Ehrlichia muris AS145: Nucleotide Salvage Pathway
Organism: Ehrlichia muris AS145
49 reactions and 17 genes.
The model file names no subsystems; reactions are grouped by the subsystem or pathway that their identifiers have in BiGG, VMH, KEGG or MetaCyc, so a group may be only a fragment of its pathway.

1. Adenylate kinase (ADK1), EC 2.7.4.3
   AMP + ATP ⇌ 2 ADP  (cytosol)
   Genes: WP_024072212.1

2. Adentylate kinase (GTP) (ADK3), EC 2.7.4.4
   AMP + GTP ⇌ ADP + GDP  (cytosol)
   Genes: WP_024072212.1

3. Adentylate kinase (ITP) (ADK4)
   AMP + ITP ⇌ ADP + IDP  (cytosol)
   Genes: WP_024072212.1

4. Cytidylate kinase (CMP) (CYTK1), EC 2.7.4.25
   ATP + CMP ⇌ ADP + CDP  (cytosol)
   Genes: WP_024072235.1 or WP_024072346.1

5. Nucleoside-diphosphate kinase (ATP:CDP) (NDPK3), EC 2.7.4.6
   ATP + CDP ⇌ ADP + CTP  (cytosol)
   Genes: WP_081712330.1

6. Ribonucleoside triphosphate reductase  CTP (RNTR3), EC 1.17.4.2
   CTP + Reduced thioredoxin → DCTP + H2O + Oxidized thioredoxin  (cytosol)
   Genes: WP_024072379.1

7. DCTP deaminase (DCTPD), EC 3.5.4.13
   DCTP + H+ + H2O → DUTP + Ammonium  (cytosol)
   Genes: WP_024072323.1

8. DUTP diphosphatase (DUTPDP), EC 3.6.1.23
   DUTP + H2O → DUMP + H+ + Diphosphate  (cytosol)
   Genes: WP_024072149.1

9. 5'-nucleotidase (dUMP) (NTD1), EC 3.1.3.89
   DUMP + H2O → Deoxyuridine + Phosphate  (cytosol)
   Genes: WP_024071921.1

10. Deoxyuridine kinase (ATP:Deoxyuridine) (DURIK1), EC 2.7.1.21
   ATP + Deoxyuridine → ADP + DUMP + H+  (cytosol)

11. Uridylate kinase (dUMP) (URIDK2r), EC 2.7.4.9
   ATP + DUMP ⇌ ADP + DUDP  (cytosol)
   Genes: WP_024072235.1 or WP_024072346.1

12. Nucleoside-diphosphate kinase (ATP:dUDP) (NDPK6), EC 2.7.4.6
   ATP + DUDP ⇌ ADP + DUTP  (cytosol)
   Genes: WP_081712330.1

13. Nucleoside-diphosphate kinase (ATP:dCDP) (NDPK7), EC 2.7.4.6
   ATP + DCDP ⇌ ADP + DCTP  (cytosol)
   Genes: WP_081712330.1

14. Ribonucleoside-diphosphate reductase (CDP) (RNDR3), EC 1.17.4.1
   CDP + Reduced thioredoxin → DCDP + H2O + Oxidized thioredoxin  (cytosol)
   Genes: WP_024072379.1 or (WP_024071944.1 and WP_024072189.1)

15. Cytidylate kinase (dCMP) (CYTK2), EC 2.7.4.25
   ATP + DCMP ⇌ ADP + DCDP  (cytosol)
   Genes: WP_024072235.1 or WP_024072346.1

16. Ribonucleoside-diphosphate reductase (CDP) (glutaredoxin) (RNDR3b)
   CDP + Glutaredoxin (reduced) → DCDP + Glutaredoxin (oxidized) + H2O  (cytosol)

17. Deoxyadenylate kinase (DADK), EC 2.7.4.3
   ATP + DAMP ⇌ ADP + DADP  (cytosol)
   Genes: WP_024072212.1 or WP_024072482.1

18. Nucleoside-diphosphate kinase (ATP:dADP) (NDPK8), EC 2.7.4.6
   ATP + DADP ⇌ ADP + DATP  (cytosol)
   Genes: WP_081712330.1

19. Deoxyguanylate kinase (dGMP:ATP) (DGK1), EC 2.7.4.8
   ATP + DGMP ⇌ ADP + DGDP  (cytosol)
   Genes: WP_024072299.1

20. Nucleoside-diphosphate kinase (ATP:dGDP) (NDPK5), EC 2.7.4.6
   ATP + DGDP ⇌ ADP + DGTP  (cytosol)
   Genes: WP_081712330.1

21. Nucleoside triphosphate tripolyhydrolase (NTPTP1), EC 3.1.5.1
   DGTP + H2O → Deoxyguanosine + Inorganic triphosphate  (cytosol)
   Genes: WP_024072004.1

22. Diguanylate cyclase (DGUNC)
   2 GTP → 2 Diphosphate + Cyclic diguanosine monophosphate  (cytosol)
   Genes: WP_024071938.1 or WP_024072285.1

23. DTMP kinase (DTMPK), EC 2.7.4.9
   ATP + DTMP ⇌ ADP + DTDP  (cytosol)
   Genes: WP_024072371.1

24. Nucleoside-diphosphate kinase (ATP:dTDP) (NDPK4), EC 2.7.4.6
   ATP + DTDP ⇌ ADP + DTTP  (cytosol)
   Genes: WP_081712330.1

25. Linear diguanylate phosphodiesterase (LDGUNPD)
   H2O + 5-Phosphoguanylyl(3->5)guanosine → 2 GMP + H+  (cytosol)

26. Guanylate kinase (GMP:ATP) (GK1), EC 2.7.4.8
   ATP + GMP ⇌ ADP + GDP  (cytosol)
   Genes: WP_024072299.1

27. Nucleoside-diphosphate kinase (ATP:GDP) (NDPK1), EC 2.7.4.6
   ATP + GDP ⇌ ADP + GTP  (cytosol)
   Genes: WP_081712330.1

28. Nucleoside-diphosphate kinase (ATP:UDP) (NDPK2), EC 2.7.4.6
   ATP + UDP ⇌ ADP + UTP  (cytosol)
   Genes: WP_081712330.1

29. Ribonucleoside triphosphate reductase  UTP (RNTR4), EC 1.17.4.2
   Reduced thioredoxin + UTP → DUTP + H2O + Oxidized thioredoxin  (cytosol)
   Genes: WP_024072379.1

30. Nicotinate-nucleotide adenylyltransferase (NNATr), EC 2.7.7.18
   ATP + H+ + Nicotinate D-ribonucleotide ⇌ Deamino-NAD+ + Diphosphate  (cytosol)
   Genes: WP_024071907.1

31. 5'-nucleotidase (XMP) (NTD10), EC 3.1.3.5
   H2O + Xanthosine 5'-phosphate → Phosphate + Xanthosine  (cytosol)
   Genes: WP_024071921.1

32. Purine-nucleoside phosphorylase (Xanthosine) (PUNP7), EC 2.4.2.1
   Phosphate + Xanthosine ⇌ Alpha-D-Ribose 1-phosphate + Xanthine  (cytosol)

33. Purine-nucleoside phosphorylase (Inosine) (PUNP5), EC 2.4.2.15
   Inosine + Phosphate ⇌ Hypoxanthine + Alpha-D-Ribose 1-phosphate  (cytosol)

34. 5'-nucleotidase (IMP) (NTD11), EC 3.1.3.5
   H2O + IMP → Inosine + Phosphate  (cytosol)
   Genes: WP_024071921.1

35. 5'-nucleotidase (dIMP) (NTD12)
   DIMP + H2O → Deoxyinosine + Phosphate  (cytosol)
   Genes: WP_024071921.1

36. 5'-nucleotidase (dCMP) (NTD3), EC 3.1.3.89
   DCMP + H2O → Deoxycytidine + Phosphate  (cytosol)
   Genes: WP_024071921.1

37. 5'-nucleotidase (CMP) (NTD4), EC 3.1.3.91
   CMP + H2O → Cytidine + Phosphate  (cytosol)
   Genes: WP_024071921.1

38. 5'-nucleotidase (dTMP) (NTD5), EC 3.1.3.89
   DTMP + H2O → Phosphate + Thymidine  (cytosol)
   Genes: WP_024071921.1

39. Thymidine phosphorylase (TMDPP), EC 2.4.2.4
   Phosphate + Thymidine ⇌ 2-Deoxy-D-ribose 1-phosphate + Thymine  (cytosol)

40. Purine-nucleoside phosphorylase (Deoxyadenosine) (PUNP2), EC 2.4.2.1
   Deoxyadenosine + Phosphate ⇌ 2-Deoxy-D-ribose 1-phosphate + Adenine  (cytosol)

41. Adenine phosphoribosyltransferase (ADPT), EC 2.4.2.8
   Adenine + 5-Phospho-alpha-D-ribose 1-diphosphate → AMP + Diphosphate  (cytosol)

42. 5'-nucleotidase (AMP) (NTD7), EC 3.1.3.5
   AMP + H2O → Adenosine + Phosphate  (cytosol)
   Genes: WP_024071921.1

43. Adenosine kinase (ADNK1), EC 2.7.1.74
   Adenosine + ATP → ADP + AMP + H+  (cytosol)
   Genes: WP_024072212.1

44. Ribonucleoside-diphosphate reductase (ADP) (RNDR1), EC 1.17.4.1
   ADP + Reduced thioredoxin → DADP + H2O + Oxidized thioredoxin  (cytosol)
   Genes: WP_024072379.1 or (WP_024071944.1 and WP_024072189.1)

45. Ribonucleoside-diphosphate reductase (GDP) (RNDR2), EC 1.17.4.1
   GDP + Reduced thioredoxin → DGDP + H2O + Oxidized thioredoxin  (cytosol)
   Genes: WP_024072379.1 or (WP_024071944.1 and WP_024072189.1)

46. Ribonucleoside-diphosphate reductase (UDP) (RNDR4), EC 1.17.4.1
   Reduced thioredoxin + UDP → DUDP + H2O + Oxidized thioredoxin  (cytosol)
   Genes: WP_024072379.1 or (WP_024071944.1 and WP_024072189.1)

47. Ribonucleoside triphosphate reductase  ATP (RNTR1), EC 1.17.4.2
   ATP + Reduced thioredoxin → DATP + H2O + Oxidized thioredoxin  (cytosol)
   Genes: WP_024072379.1

48. Ribonucleoside triphosphate reductase  GTP (RNTR2), EC 1.17.4.2
   GTP + Reduced thioredoxin → DGTP + H2O + Oxidized thioredoxin  (cytosol)
   Genes: WP_024072379.1

49. UMP kinase (UMPK), EC 2.7.4.4
   ATP + UMP ⇌ ADP + UDP  (cytosol)
   Genes: WP_024072235.1 or WP_024072346.1